Complex: Predicted complex NSUN7-PTPN6
Organism: Homo sapiens
Complex Portal accession: CPX-19001

Components:
PTPN6 (Tyrosine-protein phosphatase non-receptor type 6, UniProt P29350)
NSUN7 (Protein NSUN7, UniProt Q8NE18)

hu.MAP: huMAP3_01174.1
Evidence: machine learning method evidence used in automatic assertion (ECO:0008004)